Propanoate metabolism - Aeropyrum pernix
KEGG pathway ape00640
Organism: Aeropyrum pernix (Prokaryotes > Archaea > Thermoproteota > Aeropyrum)
The steps and any description are KEGG's general ones. This genome's genes are matched to them by orthology.
Class: Metabolism > Carbohydrate metabolism

[Reactions]
- (R)-Methylmalonyl-CoA <=> Succinyl-CoA (R00833, EC 5.4.99.2). Catalysed by methylmalonyl-CoA mutase, N-terminal domain: APE_1687; methylmalonyl-CoA mutase, C-terminal domain: APE_1686.1.
- Oxaloacetate + Propanoyl-CoA <=> 2-Methylcitrate. 2-Methylcitrate + CoA <=> Propanoyl-CoA + Oxaloacetate + H2O (R00931, EC 2.3.3.5). Catalysed by 2-methylcitrate synthase: gltA (APE_1713).
- 2-Methylcitrate => (Z)-But-2-ene-1,2,3-tricarboxylate. 2-Methylcitrate <=> (Z)-But-2-ene-1,2,3-tricarboxylate + H2O (R04424, EC 4.2.1.79). Catalysed by 2-methylcitrate dehydratase: prpD (APE_2147.1).
- (Z)-But-2-ene-1,2,3-tricarboxylate <=> (2S,3R)-3-Hydroxybutane-1,2,3-tricarboxylate. (2S,3R)-3-Hydroxybutane-1,2,3-tricarboxylate <=> (Z)-But-2-ene-1,2,3-tricarboxylate + H2O (R04425, EC 4.2.1.99). Catalysed by aconitate hydratase A / 2-methylisocitrate dehydratase: citB (APE_1618.1).
- (2S,3R)-3-Hydroxybutane-1,2,3-tricarboxylate <=> Succinate. (2S,3R)-3-Hydroxybutane-1,2,3-tricarboxylate <=> Pyruvate + Succinate (R00409, EC 4.1.3.30). Catalysed by methylisocitrate lyase: APE_0222.1.
- Propanoyl-CoA <=> Propionyladenylate. Propionyladenylate + CoA <=> AMP + Propanoyl-CoA (R00926, EC 6.2.1.1). Catalysed by acetyl-CoA synthetase: acsA (APE_1346.1), acsA (APE_2604), acsA (APE_2604a.1).
- Propionyladenylate <=> Propanoate. ATP + Propanoate <=> Diphosphate + Propionyladenylate (R01354, EC 6.2.1.1). Catalysed by acetyl-CoA synthetase: acsA.
- Enzyme N6-(dihydrolipoyl)lysine => Enzyme N6-(lipoyl)lysine. Enzyme N6-(dihydrolipoyl)lysine + NAD+ <=> Enzyme N6-(lipoyl)lysine + NADH + H+ (R07618, EC 1.8.1.4). Catalysed by dihydrolipoyl dehydrogenase: pdhD (APE_1669.1).
- Propanoate <=> Propanoyl-CoA. Acetyl-CoA + Propanoate <=> Acetate + Propanoyl-CoA (R00928, EC 2.8.3.1). Catalysed by propionate CoA-transferase: APE_2468.1.
- beta-Alanine <=> 3-Oxopropanoate. beta-Alanine + 2-Oxoglutarate <=> 3-Oxopropanoate + L-Glutamate (R00908, EC 2.6.1.19). Catalysed by 4-aminobutyrate aminotransferase: APE_0457.
- Succinate <=> Succinyl-CoA. ATP + Succinate + CoA <=> ADP + Orthophosphate + Succinyl-CoA (R00405, EC 6.2.1.5). Catalysed by succinyl-CoA synthetase alpha subunit: sucD (APE_1072.1); succinyl-CoA synthetase beta subunit: sucC (APE_1065.1).
- (S)-Lactate <=> Lactoyl-CoA. Lactoyl-CoA + Propanoate <=> (S)-Lactate + Propanoyl-CoA (R01449, EC 2.8.3.1). Catalysed by propionate CoA-transferase: APE_2468.1.

[Compounds on the reference map, across all species]
Acetyl-CoA; Succinate; Thiamin diphosphate; Malonyl-CoA; Succinyl-CoA; beta-Alanine; Propanoyl-CoA; 2-Oxobutanoate; Glycerone phosphate; Propanoate; (S)-Lactate; 3-Oxopropanoate; (S)-Lactaldehyde; Propanal; Acrylic acid; Methylglyoxal; Propane-1,2-diol; (S)-Methylmalonyl-CoA; Propynoate; Lactoyl-CoA; Propenoyl-CoA; 3-Hydroxypropanoate; (R)-Methylmalonyl-CoA; Methylmalonate; 2-Methylcitrate; beta-Alanyl-CoA; Propanoyl phosphate; (Z)-But-2-ene-1,2,3-tricarboxylate; (2S,3R)-3-Hydroxybutane-1,2,3-tricarboxylate; Hydroxyacetone; 3-Hydroxypropionyl-CoA; Propane-1-ol; Propionyladenylate; 2-Hydroxybutanoic acid; 3-Oxopropionyl-CoA; (S)-Methylmalonate semialdehyde; Enzyme N6-(lipoyl)lysine; Enzyme N6-(dihydrolipoyl)lysine; 2-(alpha-Hydroxypropyl)thiamine diphosphate; Enzyme N6-(S-propyldihydrolipoyl)lysine; 2-Methyl-trans-aconitate

[Modules complete in this genome]
- Methylcitrate cycle (M00982)

[Related pathways]
- Glycolysis / Gluconeogenesis; Citrate cycle (TCA cycle); Glycine, serine and threonine metabolism; Cysteine and methionine metabolism; Valine, leucine and isoleucine degradation; beta-Alanine metabolism; Pyruvate metabolism; C5-Branched dibasic acid metabolism; Pantothenate and CoA biosynthesis
